# Sevir.2G400300 targets (part 1 of 3)

Organism: Setaria viridis
Source: PlantRegMap
Method: promoter scan with the factor's binding motif, no further support

Genes with the motif in their promoter (4406):
Sevir.1G000400, Sevir.1G000900, Sevir.1G002300, Sevir.1G002600, Sevir.1G003000, Sevir.1G003400, Sevir.1G004300, Sevir.1G005000, Sevir.1G005200, Sevir.1G005600, Sevir.1G006000, Sevir.1G006800, Sevir.1G006900, Sevir.1G008600, Sevir.1G008900, Sevir.1G009200, Sevir.1G009300, Sevir.1G010300, Sevir.1G010400, Sevir.1G010600, Sevir.1G010800, Sevir.1G011000, Sevir.1G011100, Sevir.1G013500, Sevir.1G013900,
Sevir.1G014400, Sevir.1G016300, Sevir.1G020900, Sevir.1G022200, Sevir.1G022800, Sevir.1G024000, Sevir.1G024200, Sevir.1G024700, Sevir.1G024800, Sevir.1G025000, Sevir.1G025700, Sevir.1G026100, Sevir.1G026600, Sevir.1G027000, Sevir.1G027900, Sevir.1G028000, Sevir.1G028800, Sevir.1G030100, Sevir.1G031300, Sevir.1G031400, Sevir.1G033800, Sevir.1G037000, Sevir.1G038500, Sevir.1G039400, Sevir.1G039600,
Sevir.1G039700, Sevir.1G041100, Sevir.1G041800, Sevir.1G043300, Sevir.1G043600, Sevir.1G043700, Sevir.1G045100, Sevir.1G045800, Sevir.1G047100, Sevir.1G047600, Sevir.1G048800, Sevir.1G049500, Sevir.1G052500, Sevir.1G052600, Sevir.1G054900, Sevir.1G055900, Sevir.1G056600, Sevir.1G056900, Sevir.1G057000, Sevir.1G057300, Sevir.1G058200, Sevir.1G058300, Sevir.1G058700, Sevir.1G060500, Sevir.1G061100,
Sevir.1G062200, Sevir.1G063100, Sevir.1G063500, Sevir.1G064500, Sevir.1G064900, Sevir.1G066000, Sevir.1G067100, Sevir.1G071500, Sevir.1G072900, Sevir.1G073100, Sevir.1G073700, Sevir.1G073900, Sevir.1G075000, Sevir.1G076100, Sevir.1G076200, Sevir.1G076700, Sevir.1G078400, Sevir.1G078900, Sevir.1G079600, Sevir.1G079700, Sevir.1G080000, Sevir.1G080100, Sevir.1G080300, Sevir.1G080400, Sevir.1G083000,
Sevir.1G083700, Sevir.1G083800, Sevir.1G083900, Sevir.1G084700, Sevir.1G085300, Sevir.1G087100, Sevir.1G087700, Sevir.1G087900, Sevir.1G088000, Sevir.1G089200, Sevir.1G089400, Sevir.1G089800, Sevir.1G090100, Sevir.1G090900, Sevir.1G091100, Sevir.1G092300, Sevir.1G092400, Sevir.1G092500, Sevir.1G093200, Sevir.1G093800, Sevir.1G094300, Sevir.1G095600, Sevir.1G096400, Sevir.1G098000, Sevir.1G099600,
Sevir.1G100500, Sevir.1G101600, Sevir.1G101700, Sevir.1G102800, Sevir.1G103800, Sevir.1G105200, Sevir.1G105700, Sevir.1G106600, Sevir.1G107300, Sevir.1G108200, Sevir.1G108300, Sevir.1G108700, Sevir.1G109000, Sevir.1G109100, Sevir.1G110100, Sevir.1G110900, Sevir.1G111900, Sevir.1G112800, Sevir.1G112900, Sevir.1G113200, Sevir.1G113900, Sevir.1G116600, Sevir.1G116800, Sevir.1G116900, Sevir.1G117300,
Sevir.1G117800, Sevir.1G117900, Sevir.1G118000, Sevir.1G118200, Sevir.1G118800, Sevir.1G119300, Sevir.1G120000, Sevir.1G120100, Sevir.1G120500, Sevir.1G120600, Sevir.1G120700, Sevir.1G121300, Sevir.1G121500, Sevir.1G123300, Sevir.1G125600, Sevir.1G126000, Sevir.1G126300, Sevir.1G126600, Sevir.1G127300, Sevir.1G127900, Sevir.1G129100, Sevir.1G131000, Sevir.1G131700, Sevir.1G132400, Sevir.1G133700,
Sevir.1G134000, Sevir.1G134900, Sevir.1G135800, Sevir.1G135900, Sevir.1G136000, Sevir.1G137400, Sevir.1G139200, Sevir.1G140100, Sevir.1G140800, Sevir.1G140900, Sevir.1G141200, Sevir.1G142500, Sevir.1G142600, Sevir.1G142800, Sevir.1G144200, Sevir.1G144300, Sevir.1G144700, Sevir.1G146300, Sevir.1G147300, Sevir.1G147700, Sevir.1G149200, Sevir.1G150600, Sevir.1G151900, Sevir.1G152000, Sevir.1G153100,
Sevir.1G154200, Sevir.1G154500, Sevir.1G155100, Sevir.1G155300, Sevir.1G155700, Sevir.1G156000, Sevir.1G156100, Sevir.1G157000, Sevir.1G157300, Sevir.1G158200, Sevir.1G158900, Sevir.1G159200, Sevir.1G159600, Sevir.1G160000, Sevir.1G160100, Sevir.1G160500, Sevir.1G160700, Sevir.1G161200, Sevir.1G162300, Sevir.1G163500, Sevir.1G166300, Sevir.1G168700, Sevir.1G169000, Sevir.1G169100, Sevir.1G170600,
Sevir.1G171300, Sevir.1G172600, Sevir.1G173300, Sevir.1G173500, Sevir.1G173900, Sevir.1G176500, Sevir.1G177000, Sevir.1G179100, Sevir.1G179500, Sevir.1G180900, Sevir.1G181300, Sevir.1G182600, Sevir.1G184500, Sevir.1G185100, Sevir.1G185500, Sevir.1G185800, Sevir.1G187300, Sevir.1G187900, Sevir.1G188600, Sevir.1G192000, Sevir.1G193400, Sevir.1G193800, Sevir.1G195900, Sevir.1G196100, Sevir.1G196700,
Sevir.1G196800, Sevir.1G198400, Sevir.1G199100, Sevir.1G200300, Sevir.1G201600, Sevir.1G207600, Sevir.1G208300, Sevir.1G208500, Sevir.1G209600, Sevir.1G210800, Sevir.1G211400, Sevir.1G211500, Sevir.1G211700, Sevir.1G214700, Sevir.1G215500, Sevir.1G216000, Sevir.1G216300, Sevir.1G217200, Sevir.1G218300, Sevir.1G219200, Sevir.1G220100, Sevir.1G220500, Sevir.1G221000, Sevir.1G222100, Sevir.1G222500,
Sevir.1G223300, Sevir.1G223500, Sevir.1G224800, Sevir.1G225000, Sevir.1G227100, Sevir.1G229000, Sevir.1G230100, Sevir.1G230600, Sevir.1G230700, Sevir.1G231000, Sevir.1G232400, Sevir.1G232600, Sevir.1G233000, Sevir.1G233200, Sevir.1G234500, Sevir.1G235500, Sevir.1G236200, Sevir.1G236900, Sevir.1G238200, Sevir.1G238600, Sevir.1G240900, Sevir.1G241400, Sevir.1G241900, Sevir.1G242700, Sevir.1G245700,
Sevir.1G246700, Sevir.1G248000, Sevir.1G248700, Sevir.1G249400, Sevir.1G252400, Sevir.1G253200, Sevir.1G253300, Sevir.1G253600, Sevir.1G254800, Sevir.1G255400, Sevir.1G255700, Sevir.1G258000, Sevir.1G258500, Sevir.1G258700, Sevir.1G259000, Sevir.1G262900, Sevir.1G264100, Sevir.1G265000, Sevir.1G265600, Sevir.1G265800, Sevir.1G266100, Sevir.1G268300, Sevir.1G269700, Sevir.1G270600, Sevir.1G273500,
Sevir.1G273700, Sevir.1G276500, Sevir.1G277100, Sevir.1G277900, Sevir.1G278100, Sevir.1G279500, Sevir.1G280400, Sevir.1G281200, Sevir.1G281300, Sevir.1G281800, Sevir.1G282000, Sevir.1G282500, Sevir.1G282900, Sevir.1G284100, Sevir.1G284600, Sevir.1G285000, Sevir.1G287300, Sevir.1G287700, Sevir.1G289800, Sevir.1G292300, Sevir.1G292700, Sevir.1G294100, Sevir.1G294400, Sevir.1G294600, Sevir.1G296000,
Sevir.1G297100, Sevir.1G297900, Sevir.1G298000, Sevir.1G298100, Sevir.1G298300, Sevir.1G299500, Sevir.1G300100, Sevir.1G301300, Sevir.1G302500, Sevir.1G303200, Sevir.1G303300, Sevir.1G304100, Sevir.1G304200, Sevir.1G304400, Sevir.1G308200, Sevir.1G308500, Sevir.1G308600, Sevir.1G308700, Sevir.1G308800, Sevir.1G309800, Sevir.1G311600, Sevir.1G311700, Sevir.1G313700, Sevir.1G315200, Sevir.1G315500,
Sevir.1G317200, Sevir.1G317600, Sevir.1G318400, Sevir.1G318900, Sevir.1G319700, Sevir.1G319800, Sevir.1G323400, Sevir.1G324900, Sevir.1G326300, Sevir.1G326600, Sevir.1G327500, Sevir.1G327600, Sevir.1G327900, Sevir.1G328000, Sevir.1G328700, Sevir.1G329500, Sevir.1G330400, Sevir.1G331300, Sevir.1G331800, Sevir.1G336000, Sevir.1G336100, Sevir.1G338300, Sevir.1G339200, Sevir.1G341400, Sevir.1G343000,
Sevir.1G343700, Sevir.1G344900, Sevir.1G345400, Sevir.1G345800, Sevir.1G346600, Sevir.1G346700, Sevir.1G346800, Sevir.1G350200, Sevir.1G350600, Sevir.1G351300, Sevir.1G352000, Sevir.1G352100, Sevir.1G352800, Sevir.1G353200, Sevir.1G357000, Sevir.1G359400, Sevir.1G360300, Sevir.1G362200, Sevir.1G362300, Sevir.1G362400, Sevir.1G364000, Sevir.1G367600, Sevir.1G369900, Sevir.1G370000, Sevir.1G370100,
Sevir.1G370200, Sevir.1G372700, Sevir.1G373200, Sevir.1G373800, Sevir.1G374400, Sevir.1G374600, Sevir.1G375300, Sevir.1G375500, Sevir.1G376100, Sevir.1G376700, Sevir.1G377300, Sevir.1G378500, Sevir.1G380100, Sevir.1G381100, Sevir.1G381300, Sevir.1G382900, Sevir.1G383100, Sevir.1G384400, Sevir.1G384600, Sevir.1G386000, Sevir.1G386100, Sevir.1G387200, Sevir.2G002400, Sevir.2G004800, Sevir.2G005700,
Sevir.2G005800, Sevir.2G005900, Sevir.2G006500, Sevir.2G006700, Sevir.2G006900, Sevir.2G008300, Sevir.2G008400, Sevir.2G009900, Sevir.2G010700, Sevir.2G011900, Sevir.2G012800, Sevir.2G012900, Sevir.2G013000, Sevir.2G013800, Sevir.2G013900, Sevir.2G014000, Sevir.2G014700, Sevir.2G014800, Sevir.2G014900, Sevir.2G015100, Sevir.2G016300, Sevir.2G017100, Sevir.2G017700, Sevir.2G018200, Sevir.2G018800,
Sevir.2G018900, Sevir.2G019000, Sevir.2G019200, Sevir.2G020200, Sevir.2G020300, Sevir.2G020500, Sevir.2G020600, Sevir.2G020700, Sevir.2G020800, Sevir.2G021000, Sevir.2G021100, Sevir.2G021200, Sevir.2G022400, Sevir.2G022500, Sevir.2G023000, Sevir.2G023500, Sevir.2G026000, Sevir.2G026200, Sevir.2G027000, Sevir.2G027100, Sevir.2G028000, Sevir.2G028400, Sevir.2G028500, Sevir.2G029300, Sevir.2G029900,
Sevir.2G030100, Sevir.2G032300, Sevir.2G032800, Sevir.2G034400, Sevir.2G034800, Sevir.2G035200, Sevir.2G035900, Sevir.2G036000, Sevir.2G038400, Sevir.2G038700, Sevir.2G039400, Sevir.2G039900, Sevir.2G040100, Sevir.2G040500, Sevir.2G040600, Sevir.2G041700, Sevir.2G042000, Sevir.2G042100, Sevir.2G042400, Sevir.2G042500, Sevir.2G043200, Sevir.2G044700, Sevir.2G045000, Sevir.2G045300, Sevir.2G046100,
Sevir.2G046400, Sevir.2G047200, Sevir.2G047300, Sevir.2G048100, Sevir.2G048200, Sevir.2G048600, Sevir.2G049000, Sevir.2G049500, Sevir.2G049900, Sevir.2G051600, Sevir.2G051700, Sevir.2G051800, Sevir.2G052500, Sevir.2G052900, Sevir.2G053400, Sevir.2G053600, Sevir.2G053900, Sevir.2G054100, Sevir.2G055900, Sevir.2G056700, Sevir.2G057000, Sevir.2G057500, Sevir.2G057600, Sevir.2G057900, Sevir.2G058300,
Sevir.2G058700, Sevir.2G058800, Sevir.2G059600, Sevir.2G060500, Sevir.2G061400, Sevir.2G061700, Sevir.2G063200, Sevir.2G063400, Sevir.2G065500, Sevir.2G066000, Sevir.2G066800, Sevir.2G067000, Sevir.2G067200, Sevir.2G067600, Sevir.2G067900, Sevir.2G068600, Sevir.2G068700, Sevir.2G069200, Sevir.2G069900, Sevir.2G070000, Sevir.2G071800, Sevir.2G072200, Sevir.2G072300, Sevir.2G073200, Sevir.2G073500,
Sevir.2G074700, Sevir.2G075400, Sevir.2G075800, Sevir.2G076300, Sevir.2G076800, Sevir.2G076900, Sevir.2G077000, Sevir.2G077100, Sevir.2G077200, Sevir.2G077300, Sevir.2G078900, Sevir.2G079100, Sevir.2G080800, Sevir.2G081800, Sevir.2G082600, Sevir.2G084800, Sevir.2G085000, Sevir.2G085200, Sevir.2G086200, Sevir.2G086500, Sevir.2G087700, Sevir.2G088400, Sevir.2G088500, Sevir.2G088700, Sevir.2G090200,
Sevir.2G090700, Sevir.2G091300, Sevir.2G095300, Sevir.2G095700, Sevir.2G096200, Sevir.2G096300, Sevir.2G097100, Sevir.2G097200, Sevir.2G097800, Sevir.2G098100, Sevir.2G099400, Sevir.2G099600, Sevir.2G099700, Sevir.2G100600, Sevir.2G101300, Sevir.2G101700, Sevir.2G101900, Sevir.2G102900, Sevir.2G103300, Sevir.2G103400, Sevir.2G103500, Sevir.2G103800, Sevir.2G104800, Sevir.2G104900, Sevir.2G105700,
Sevir.2G107900, Sevir.2G108200, Sevir.2G109400, Sevir.2G110300, Sevir.2G110500, Sevir.2G110600, Sevir.2G110700, Sevir.2G111000, Sevir.2G111200, Sevir.2G111500, Sevir.2G111700, Sevir.2G113300, Sevir.2G117400, Sevir.2G117800, Sevir.2G118700, Sevir.2G119000, Sevir.2G119800, Sevir.2G121100, Sevir.2G121200, Sevir.2G125300, Sevir.2G125400, Sevir.2G125600, Sevir.2G126300, Sevir.2G126800, Sevir.2G127400,
Sevir.2G127800, Sevir.2G128100, Sevir.2G128600, Sevir.2G128800, Sevir.2G129500, Sevir.2G129600, Sevir.2G133500, Sevir.2G136400, Sevir.2G136500, Sevir.2G137000, Sevir.2G137300, Sevir.2G137600, Sevir.2G137700, Sevir.2G137800, Sevir.2G138600, Sevir.2G140300, Sevir.2G141200, Sevir.2G143100, Sevir.2G144300, Sevir.2G144900, Sevir.2G145100, Sevir.2G145600, Sevir.2G145700, Sevir.2G148100, Sevir.2G148900,
Sevir.2G149400, Sevir.2G149700, Sevir.2G149800, Sevir.2G151000, Sevir.2G155500, Sevir.2G155900, Sevir.2G156300, Sevir.2G157600, Sevir.2G157800, Sevir.2G158700, Sevir.2G159300, Sevir.2G160300, Sevir.2G161200, Sevir.2G161500, Sevir.2G161600, Sevir.2G161800, Sevir.2G162100, Sevir.2G162200, Sevir.2G162300, Sevir.2G162900, Sevir.2G164500, Sevir.2G164700, Sevir.2G164800, Sevir.2G165300, Sevir.2G166100,
Sevir.2G166200, Sevir.2G167500, Sevir.2G168200, Sevir.2G168500, Sevir.2G168700, Sevir.2G169000, Sevir.2G169500, Sevir.2G170300, Sevir.2G170800, Sevir.2G172100, Sevir.2G174000, Sevir.2G174900, Sevir.2G175700, Sevir.2G176700, Sevir.2G176800, Sevir.2G177000, Sevir.2G179000, Sevir.2G179100, Sevir.2G179300, Sevir.2G181000, Sevir.2G181400, Sevir.2G182200, Sevir.2G183800, Sevir.2G184800, Sevir.2G185200,
Sevir.2G186500, Sevir.2G187300, Sevir.2G187600, Sevir.2G187700, Sevir.2G187800, Sevir.2G187900, Sevir.2G188200, Sevir.2G188700, Sevir.2G188900, Sevir.2G190000, Sevir.2G191400, Sevir.2G192800, Sevir.2G193100, Sevir.2G194000, Sevir.2G196400, Sevir.2G197300, Sevir.2G197600, Sevir.2G198400, Sevir.2G198500, Sevir.2G198700, Sevir.2G199600, Sevir.2G200400, Sevir.2G201100, Sevir.2G201800, Sevir.2G202100,
Sevir.2G202200, Sevir.2G202500, Sevir.2G203800, Sevir.2G205000, Sevir.2G205800, Sevir.2G206100, Sevir.2G207600, Sevir.2G208000, Sevir.2G208800, Sevir.2G209100, Sevir.2G209400, Sevir.2G209600, Sevir.2G211100, Sevir.2G211700, Sevir.2G211900, Sevir.2G212300, Sevir.2G213200, Sevir.2G213900, Sevir.2G215700, Sevir.2G215900, Sevir.2G216100, Sevir.2G216200, Sevir.2G216600, Sevir.2G217500, Sevir.2G218500,
Sevir.2G218800, Sevir.2G218900, Sevir.2G219500, Sevir.2G224400, Sevir.2G224700, Sevir.2G226400, Sevir.2G226800, Sevir.2G227100, Sevir.2G227900, Sevir.2G228300, Sevir.2G230400, Sevir.2G230900, Sevir.2G231700, Sevir.2G232000, Sevir.2G233500, Sevir.2G233600, Sevir.2G234200, Sevir.2G237000, Sevir.2G237900, Sevir.2G238800, Sevir.2G239100, Sevir.2G241700, Sevir.2G242000, Sevir.2G243000, Sevir.2G244300,
Sevir.2G244700, Sevir.2G245000, Sevir.2G247400, Sevir.2G248000, Sevir.2G249700, Sevir.2G251100, Sevir.2G251800, Sevir.2G253300, Sevir.2G254500, Sevir.2G255200, Sevir.2G256400, Sevir.2G256700, Sevir.2G257800, Sevir.2G257900, Sevir.2G258900, Sevir.2G259400, Sevir.2G259600, Sevir.2G259800, Sevir.2G260100, Sevir.2G261200, Sevir.2G262200, Sevir.2G262800, Sevir.2G263900, Sevir.2G265000, Sevir.2G265800,
Sevir.2G266400, Sevir.2G269000, Sevir.2G269200, Sevir.2G271100, Sevir.2G272100, Sevir.2G272200, Sevir.2G272300, Sevir.2G274000, Sevir.2G274100, Sevir.2G274200, Sevir.2G275000, Sevir.2G275200, Sevir.2G276100, Sevir.2G276600, Sevir.2G277200, Sevir.2G277600, Sevir.2G278700, Sevir.2G279500, Sevir.2G280200, Sevir.2G282400, Sevir.2G283000, Sevir.2G283500, Sevir.2G284200, Sevir.2G285600, Sevir.2G285900,
Sevir.2G286000, Sevir.2G286900, Sevir.2G287900, Sevir.2G288000, Sevir.2G289100, Sevir.2G289700, Sevir.2G290800, Sevir.2G292300, Sevir.2G294200, Sevir.2G294300, Sevir.2G295600, Sevir.2G296100, Sevir.2G298000, Sevir.2G299100, Sevir.2G301000, Sevir.2G301900, Sevir.2G302900, Sevir.2G304200, Sevir.2G305700, Sevir.2G306600, Sevir.2G308100, Sevir.2G309900, Sevir.2G310500, Sevir.2G310800, Sevir.2G311100,
Sevir.2G311300, Sevir.2G312000, Sevir.2G313500, Sevir.2G313800, Sevir.2G315000, Sevir.2G317100, Sevir.2G317400, Sevir.2G317500, Sevir.2G317600, Sevir.2G318400, Sevir.2G319900, Sevir.2G320100, Sevir.2G320900, Sevir.2G321600, Sevir.2G321900, Sevir.2G323500, Sevir.2G323600, Sevir.2G323700, Sevir.2G323800, Sevir.2G324900, Sevir.2G325400, Sevir.2G325800, Sevir.2G326900, Sevir.2G327600, Sevir.2G328100,
Sevir.2G328300, Sevir.2G328400, Sevir.2G328800, Sevir.2G329100, Sevir.2G329600, Sevir.2G332500, Sevir.2G332600, Sevir.2G332700, Sevir.2G334500, Sevir.2G335300, Sevir.2G336200, Sevir.2G336500, Sevir.2G337400, Sevir.2G337600, Sevir.2G337700, Sevir.2G337900, Sevir.2G338000, Sevir.2G338100, Sevir.2G338900, Sevir.2G339700, Sevir.2G341300, Sevir.2G341800, Sevir.2G341900, Sevir.2G343600, Sevir.2G343700,
Sevir.2G343800, Sevir.2G343900, Sevir.2G345000, Sevir.2G346000, Sevir.2G347800, Sevir.2G347900, Sevir.2G348600, Sevir.2G349900, Sevir.2G351200, Sevir.2G351500, Sevir.2G352300, Sevir.2G352400, Sevir.2G352600, Sevir.2G353800, Sevir.2G354300, Sevir.2G354600, Sevir.2G354900, Sevir.2G355600, Sevir.2G356100, Sevir.2G356800, Sevir.2G357600, Sevir.2G357700, Sevir.2G358500, Sevir.2G359700, Sevir.2G359800,
Sevir.2G360100, Sevir.2G360400, Sevir.2G361200, Sevir.2G362800, Sevir.2G363700, Sevir.2G366500, Sevir.2G367000, Sevir.2G367500, Sevir.2G368200, Sevir.2G368400, Sevir.2G368500, Sevir.2G369200, Sevir.2G369700, Sevir.2G370000, Sevir.2G370700, Sevir.2G371500, Sevir.2G372600, Sevir.2G373100, Sevir.2G373200, Sevir.2G374500, Sevir.2G374800, Sevir.2G375300, Sevir.2G375600, Sevir.2G376400, Sevir.2G376900,
Sevir.2G380800, Sevir.2G382000, Sevir.2G382600, Sevir.2G384600, Sevir.2G385300, Sevir.2G385800, Sevir.2G386800, Sevir.2G387200, Sevir.2G388300, Sevir.2G388800, Sevir.2G389800, Sevir.2G391800, Sevir.2G393600, Sevir.2G393700, Sevir.2G396000, Sevir.2G396400, Sevir.2G396500, Sevir.2G397000, Sevir.2G400100, Sevir.2G400300, Sevir.2G401200, Sevir.2G401700, Sevir.2G402500, Sevir.2G402600, Sevir.2G403200,
Sevir.2G404300, Sevir.2G404600, Sevir.2G404700, Sevir.2G404800, Sevir.2G406800, Sevir.2G407100, Sevir.2G407300, Sevir.2G407900, Sevir.2G408100, Sevir.2G408600, Sevir.2G409000, Sevir.2G409300, Sevir.2G409400, Sevir.2G409500, Sevir.2G410800, Sevir.2G411600, Sevir.2G412600, Sevir.2G414500, Sevir.2G415000, Sevir.2G416400, Sevir.2G416900, Sevir.2G419100, Sevir.2G420000, Sevir.2G420200, Sevir.2G420300,
Sevir.2G421000, Sevir.2G421500, Sevir.2G421700, Sevir.2G422700, Sevir.2G423000, Sevir.2G423500, Sevir.2G423900, Sevir.2G424500, Sevir.2G424900, Sevir.2G425200, Sevir.2G426900, Sevir.2G427300, Sevir.2G427500, Sevir.2G428200, Sevir.2G429100, Sevir.2G429500, Sevir.2G429600, Sevir.2G430500, Sevir.2G430600, Sevir.2G430800, Sevir.2G430900, Sevir.2G431000, Sevir.2G431100, Sevir.2G433800, Sevir.2G434200,
Sevir.2G435200, Sevir.2G435500, Sevir.2G435600, Sevir.2G435900, Sevir.2G438000, Sevir.2G438500, Sevir.2G438600, Sevir.2G440000, Sevir.2G440100, Sevir.2G440600, Sevir.2G441300, Sevir.2G441400, Sevir.2G443100, Sevir.2G443500, Sevir.2G445500, Sevir.2G446900, Sevir.2G447100, Sevir.2G447800, Sevir.2G448100, Sevir.2G448600, Sevir.2G449000, Sevir.2G449700, Sevir.2G449800, Sevir.2G450500, Sevir.2G451600,
Sevir.2G451900, Sevir.2G452100, Sevir.2G452200, Sevir.2G453000, Sevir.2G453900, Sevir.2G455200, Sevir.2G455300, Sevir.2G455700, Sevir.2G455800, Sevir.2G456200, Sevir.2G456400, Sevir.2G456700, Sevir.2G457300, Sevir.2G457600, Sevir.3G000600, Sevir.3G001300, Sevir.3G001400, Sevir.3G002100, Sevir.3G002500, Sevir.3G002700, Sevir.3G003100, Sevir.3G003500, Sevir.3G003900, Sevir.3G004000, Sevir.3G005900,
Sevir.3G006900, Sevir.3G007500, Sevir.3G007700, Sevir.3G008000, Sevir.3G008800, Sevir.3G009800, Sevir.3G010400, Sevir.3G010600, Sevir.3G012300, Sevir.3G012700, Sevir.3G013000, Sevir.3G014500, Sevir.3G015100, Sevir.3G015800, Sevir.3G018100, Sevir.3G019100, Sevir.3G021100, Sevir.3G021300, Sevir.3G022100, Sevir.3G022400, Sevir.3G022500, Sevir.3G023700, Sevir.3G024400, Sevir.3G024900, Sevir.3G025200,
Sevir.3G025500, Sevir.3G025800, Sevir.3G026300, Sevir.3G026400, Sevir.3G026800, Sevir.3G027100, Sevir.3G027500, Sevir.3G027700, Sevir.3G028500, Sevir.3G030500, Sevir.3G030900, Sevir.3G031200, Sevir.3G031400, Sevir.3G031600, Sevir.3G033100, Sevir.3G033700, Sevir.3G034300, Sevir.3G034400, Sevir.3G035700, Sevir.3G036100, Sevir.3G036900, Sevir.3G037700, Sevir.3G040000, Sevir.3G040900, Sevir.3G041200,
Sevir.3G041300, Sevir.3G041500, Sevir.3G041900, Sevir.3G042000, Sevir.3G042300, Sevir.3G042500, Sevir.3G042900, Sevir.3G043200, Sevir.3G043300, Sevir.3G043400, Sevir.3G043700, Sevir.3G044700, Sevir.3G045200, Sevir.3G045300, Sevir.3G046300, Sevir.3G047500, Sevir.3G049300, Sevir.3G050700, Sevir.3G051200, Sevir.3G052900, Sevir.3G054200, Sevir.3G055400, Sevir.3G055500, Sevir.3G057100, Sevir.3G057600,
Sevir.3G058500, Sevir.3G058800, Sevir.3G059200, Sevir.3G060700, Sevir.3G060800, Sevir.3G061000, Sevir.3G062900, Sevir.3G065900, Sevir.3G066000, Sevir.3G066400, Sevir.3G066600, Sevir.3G067500, Sevir.3G071400, Sevir.3G071500, Sevir.3G071600, Sevir.3G072200, Sevir.3G072400, Sevir.3G073200, Sevir.3G073300, Sevir.3G073700, Sevir.3G073900, Sevir.3G074000, Sevir.3G075000, Sevir.3G076000, Sevir.3G076200,
Sevir.3G078500, Sevir.3G079600, Sevir.3G080000, Sevir.3G081900, Sevir.3G082400, Sevir.3G083400, Sevir.3G084100, Sevir.3G084400, Sevir.3G085100, Sevir.3G085900, Sevir.3G087700, Sevir.3G088100, Sevir.3G088200, Sevir.3G088300, Sevir.3G088700, Sevir.3G089100, Sevir.3G090300, Sevir.3G090800, Sevir.3G091700, Sevir.3G092100, Sevir.3G092600, Sevir.3G092800, Sevir.3G093800, Sevir.3G094500, Sevir.3G095500,
Sevir.3G095800, Sevir.3G095900, Sevir.3G096200, Sevir.3G097600, Sevir.3G098200, Sevir.3G100300, Sevir.3G100800, Sevir.3G101600, Sevir.3G103100, Sevir.3G103800, Sevir.3G104100, Sevir.3G104700, Sevir.3G106100, Sevir.3G106800, Sevir.3G106900, Sevir.3G108300, Sevir.3G109600, Sevir.3G110100, Sevir.3G111900, Sevir.3G112100, Sevir.3G112700, Sevir.3G114100, Sevir.3G114600, Sevir.3G115400, Sevir.3G115500,
Sevir.3G116600, Sevir.3G117300, Sevir.3G118100, Sevir.3G119000, Sevir.3G119300, Sevir.3G120500, Sevir.3G121800, Sevir.3G121900, Sevir.3G122500, Sevir.3G126200, Sevir.3G126300, Sevir.3G126400, Sevir.3G126500, Sevir.3G127100, Sevir.3G128100, Sevir.3G128200, Sevir.3G129200, Sevir.3G129500, Sevir.3G130100, Sevir.3G130500, Sevir.3G130700, Sevir.3G131000, Sevir.3G131100, Sevir.3G131600, Sevir.3G131700,
Sevir.3G133300, Sevir.3G133400, Sevir.3G133700, Sevir.3G134500, Sevir.3G135200, Sevir.3G136400, Sevir.3G137000, Sevir.3G137900, Sevir.3G138200, Sevir.3G138300, Sevir.3G139100, Sevir.3G141200, Sevir.3G143200, Sevir.3G144000, Sevir.3G144100, Sevir.3G144300, Sevir.3G144700, Sevir.3G144800, Sevir.3G147400, Sevir.3G147500, Sevir.3G148600, Sevir.3G149300, Sevir.3G150000, Sevir.3G150200, Sevir.3G151000,
Sevir.3G152400, Sevir.3G153000, Sevir.3G153700, Sevir.3G154200, Sevir.3G154700, Sevir.3G154800, Sevir.3G155300, Sevir.3G155400, Sevir.3G156800, Sevir.3G158500, Sevir.3G158900, Sevir.3G159400, Sevir.3G160300, Sevir.3G160900, Sevir.3G161000, Sevir.3G163000, Sevir.3G163600, Sevir.3G164100, Sevir.3G165600, Sevir.3G166200, Sevir.3G168300, Sevir.3G169100, Sevir.3G169300, Sevir.3G170100, Sevir.3G170400,
Sevir.3G170800, Sevir.3G173100, Sevir.3G173200, Sevir.3G173900, Sevir.3G174900, Sevir.3G176200, Sevir.3G176300, Sevir.3G176500, Sevir.3G177500, Sevir.3G182600, Sevir.3G184800, Sevir.3G186500, Sevir.3G187000, Sevir.3G187100, Sevir.3G189800, Sevir.3G190100, Sevir.3G191700, Sevir.3G191800, Sevir.3G192000, Sevir.3G192100, Sevir.3G192300, Sevir.3G193000, Sevir.3G194900, Sevir.3G195400, Sevir.3G196000,
Sevir.3G196600, Sevir.3G197600, Sevir.3G197800, Sevir.3G198100, Sevir.3G200200, Sevir.3G200400, Sevir.3G200700, Sevir.3G201300, Sevir.3G202600, Sevir.3G204600, Sevir.3G204700, Sevir.3G205400, Sevir.3G205500, Sevir.3G205600, Sevir.3G205900, Sevir.3G206200, Sevir.3G206800, Sevir.3G207200, Sevir.3G208000, Sevir.3G208400, Sevir.3G209100, Sevir.3G210800, Sevir.3G212700, Sevir.3G213300, Sevir.3G214200,
Sevir.3G214600, Sevir.3G215900, Sevir.3G216000, Sevir.3G216200, Sevir.3G217500, Sevir.3G218000, Sevir.3G218500, Sevir.3G219100, Sevir.3G219200, Sevir.3G219900, Sevir.3G221500, Sevir.3G222300, Sevir.3G224300, Sevir.3G224800, Sevir.3G226400, Sevir.3G228000, Sevir.3G228900, Sevir.3G229400, Sevir.3G231500, Sevir.3G232800, Sevir.3G234500, Sevir.3G235000, Sevir.3G236700, Sevir.3G237100, Sevir.3G237800,
Sevir.3G239800, Sevir.3G240900, Sevir.3G244300, Sevir.3G244400, Sevir.3G246400, Sevir.3G246800, Sevir.3G247900, Sevir.3G249700, Sevir.3G252200, Sevir.3G254200, Sevir.3G254600, Sevir.3G254700, Sevir.3G255900, Sevir.3G256800, Sevir.3G257100, Sevir.3G257600, Sevir.3G257700, Sevir.3G258000, Sevir.3G258400, Sevir.3G259800, Sevir.3G262600, Sevir.3G263200, Sevir.3G264100, Sevir.3G268500, Sevir.3G268700,
Sevir.3G269300, Sevir.3G270100, Sevir.3G270400, Sevir.3G270800, Sevir.3G271300, Sevir.3G271700, Sevir.3G273100, Sevir.3G275800, Sevir.3G276400, Sevir.3G276600, Sevir.3G276800, Sevir.3G277800, Sevir.3G278700, Sevir.3G279000, Sevir.3G280300, Sevir.3G280900, Sevir.3G281300, Sevir.3G284800, Sevir.3G284900, Sevir.3G285600, Sevir.3G285700, Sevir.3G286100, Sevir.3G286200, Sevir.3G286600, Sevir.3G287400,
Sevir.3G287700, Sevir.3G288000, Sevir.3G289200, Sevir.3G290100, Sevir.3G290500, Sevir.3G292900, Sevir.3G293200, Sevir.3G293400, Sevir.3G295900, Sevir.3G297600, Sevir.3G297700, Sevir.3G298900, Sevir.3G299900, Sevir.3G300900, Sevir.3G301200, Sevir.3G303600, Sevir.3G303900, Sevir.3G306400, Sevir.3G307700, Sevir.3G307800, Sevir.3G309400, Sevir.3G311500, Sevir.3G312400, Sevir.3G312600, Sevir.3G313800
